Lipoprotein biosynthesis (diacylglyceryl transfer) in Acinetobacter schindleri NIPH 900

Class: Protein modification. Proteins placed by automatic annotation (unreviewed entries).

Member: phosphatidylglycerol--prolipoprotein diacylglyceryl transferase (EC 2.5.1.145). Genes: lgt (F965_00834, N8WP45)
  L-cysteinyl-[prolipoprotein] + a 1,2-diacyl-sn-glycero-3-phospho-(1'-sn-glycerol) = an S-1,2-diacyl-sn-glyceryl-L-cysteinyl-[prolipoprotein] + sn-glycerol 1-phosphate + H(+) [RHEA:56712]
